Organism: Carpinus fangiana
Source: MapMan bin assignment (PLAZA 5.0)

Genes assigned to this bin (2):
- Cfa024345
- Cfa009582

MapMan bin: RNA biosynthesis > RNA polymerase II-dependent transcription > transcription co-activation > TFIId complex > component TAF7
Identifier: 15.3.4.2.5
Parent bin: RNA biosynthesis > RNA polymerase II-dependent transcription > transcription co-activation > TFIId complex
